RNA degradation - Acetobacter oryzifermentans
KEGG pathway asv03018
Organism: Acetobacter oryzifermentans (Prokaryotes > Bacteria > Alphaproteobacteria > Acetobacter)
Projected from a reference pathway through KEGG orthologs, so not all of it need apply to this organism.
Only part of this genome's gene assignments is listed here.
Class: Genetic Information Processing > Folding, sorting and degradation

## Genes
  WG31_04925: polyphosphate kinase [K00937; EC 2.7.4.1]
  WG31_12065: polynucleotide phosphorylase\/polyadenylase [K00962; EC 2.7.7.8]
  WG31_05400: poly(A) polymerase [K00970; EC 2.7.7.19]
  eno (WG31_06015): enolase [K01689; EC 4.2.1.11]
  WG31_06810: ATP-dependent DNA helicase RecQ [K03654; EC 5.6.2.4]
  dnaK (WG31_01435): molecular chaperone DnaK [K04043]
  groEL (WG31_09515): molecular chaperone GroEL [K04077; EC 5.6.1.7]
  WG31_12235: DEAD\/DEAH box helicase [K05592; EC 5.6.2.7]
  WG31_10350: ribonuclease E [K08300; EC 3.1.26.12]
  WG31_03705: DEAD\/DEAH box helicase [K11927; EC 5.6.2.7]
  WG31_10075: DNA helicase [K11927; EC 5.6.2.7]
  WG31_04265: ribonuclease R [K12573; EC 3.1.13.1]
  WG31_03465: polyphosphate kinase [K22468; EC 2.7.4.34]
